MapMan bin: Protein biosynthesis > aminoacyl-tRNA synthetase activities > tryptophan-tRNA ligase
Species: Physcomitrium patens
Database: MapMan bin assignment (MapMan store resource 542)
Identifier: 17.2.20
Parent bin: Protein biosynthesis > aminoacyl-tRNA synthetase activities

Genes assigned to this bin (2):
- pp3c13_12220v3.1
- pp3c2_27540v3.1
